Polypeptide chain elongation in Pseudomonas mucidolens

Class: Protein biosynthesis. Proteins placed by automatic annotation (unreviewed entries).

Other members. Genes: efp (SAMN05216202_2762, A0A1H2N195)
